Exchange and demand reactions in Myxococcus fulvus HW 1
Subsystem of EMBL GEMs Myxococcus fulvus HW 1, a genome-scale metabolic model of Myxococcus fulvus HW 1. It holds 139 reactions.

Boundary reactions, extracellular space, both ways: D-Glucose; H2O; 2-Dehydro-D-gluconate; H+; 2-Oxobutanoate; 2-Phosphoglycolate; 3,4-Dihydroxybenzoate; L-Leucine; 3-Methylbutanoic acid; 4-Hydroxybenzaldehyde; 4-Hydroxy-benzyl alcohol; 4-Hydroxybenzoate; L-Alanine; Chloride; Acetoacetate; Acetaldehyde; Acetate; Phosphate; Ammonium; L-Malate; D-Alanyl-D-alanine; L-Threonine; L-Arginine; Cys-Gly; Maltose; D Arabinose; Fe3+; L-Lysine; Ornithine; L-Aspartate; Arsenite; Arsenate; Potassium; L-Proline; Cellobiose; Methanol; R R 2 3 Butanediol; Butanesulfonate; Butyrate (n-C4:0); Benzaldehyde; Benzoate; Calcium; Choline sulfate; Citrate; Magnesium; Mn2+; Co2+; Zinc; Succinate; Formate; Oxalate; CO2; Cu2+; O2; L-Glutamate; Diacetyl; Decanoate (n-C10:0); Dodecanoate (n-C12:0); Outer Membrane Cytochrome c type oxidized (low potential); Outer Membrane Cytochrome c type reduced 1(low potential); D-Galacturonate; Hexadecanoate (n-C16:0); Hexadecenoate (n-C16:1); Octadecanoate (n-C18:0); Octadecenoate (n-C18:1); Tetradecanoate (n-C14:0); Ethanolamine; Ethanol; H2; Fe2+; Enterochelin; Folate; D-Fructose; Fumarate; D-Galactose; D-Gluconate; D-Glucuronate; Glycerol 3-phosphate; Glycine betaine; Glycerol; Guanine; Hydrogen sulfide; L-Histidine; L-Homoserine; 4-Hydroxyphenylacetate; 3-(3-hydroxy-phenyl)propionate; Hypoxanthine; Taurine; Isobutyrate; Indole 3 acetaldehyde; L-Isoleucine; Myo-Inositol; KDO(2)-lipid IV(A); Lactose; KDO(2)-lipid (A); Laminaribiose; Laminarin (n=30 repeat units, beta -1,3 glc); D-Malate; Maltoheptaose; Melibiose; Molybdate; NMN; Nitrite; N Ribosylnicotinamide C11H15N2O5; Nitrate; Nitric oxide; Oxaloacetate; Undecaprenyl diphosphate galactose-rhamnose-mannose-abequose-acetyl; Octanoate (n-C8:0); Orotate; Phenylacetic acid; Phthiocerol dimycocerosate A (Mtb); Propionate (n-C3:0); Putrescine; Pyridoxamine; Pyridoxine; Pyruvate; Sulfate; L-Valine; Raffinose; Spermidine; Urea; D-Ribose; D-Sorbitol; Sulfite; Sulfur; D-tartrate; Toluene; Trehalose; Thiosulfate; Tetradecenoate (n-C14:1); Vanillate; D-Xylose.

Boundary reactions, cytosol, leaves the system: 4-Hydroxy-benzyl alcohol; 5'-deoxyribose; Bis-molybdopterin guanine dinucleotide; Heme O; Lipoate (protein bound); Siroheme.